A KEGG organism pathway
Organism: Helicobacter bilis (Prokaryotes > Bacteria > Campylobacterota > Helicobacter)
The steps and any description are KEGG's general ones. This genome's genes are matched to them by orthology.

Reactions:
Oxaloacetate + Propanoyl-CoA <=> 2-Methylcitrate. 2-Methylcitrate + CoA <=> Propanoyl-CoA + Oxaloacetate + H2O (R00931, EC 2.3.3.5). Catalysed by 2-methylcitrate synthase: XJ32_08805.
2-Methylcitrate => (Z)-But-2-ene-1,2,3-tricarboxylate. 2-Methylcitrate <=> (Z)-But-2-ene-1,2,3-tricarboxylate + H2O (R04424, EC 4.2.1.79). Catalysed by 2-methylcitrate dehydratase: prpD (XJ32_08800).
(Z)-But-2-ene-1,2,3-tricarboxylate <=> (2S,3R)-3-Hydroxybutane-1,2,3-tricarboxylate. (2S,3R)-3-Hydroxybutane-1,2,3-tricarboxylate <=> (Z)-But-2-ene-1,2,3-tricarboxylate + H2O (R04425, EC 4.2.1.99). Catalysed by aconitate hydratase 2 / 2-methylisocitrate dehydratase: XJ32_00085.
(2S,3R)-3-Hydroxybutane-1,2,3-tricarboxylate <=> Succinate. (2S,3R)-3-Hydroxybutane-1,2,3-tricarboxylate <=> Pyruvate + Succinate (R00409, EC 4.1.3.30). Catalysed by methylisocitrate lyase: prpB (XJ32_08810).
Propanoyl-CoA <=> Propionyladenylate. Propionyladenylate + CoA <=> AMP + Propanoyl-CoA (R00926, EC 6.2.1.1, 6.2.1.17). Catalysed by acetyl-CoA synthetase: XJ32_11500; propionyl-CoA synthetase: prpE (XJ32_08815).
Propionyladenylate <=> Propanoate. ATP + Propanoate <=> Diphosphate + Propionyladenylate (R01354, EC 6.2.1.1, 6.2.1.17). Catalysed by acetyl-CoA synthetase: XJ32_11500; propionyl-CoA synthetase: prpE.
Propanoyl-CoA => 2-Oxobutanoate. 2 Oxidized ferredoxin + 2-Oxobutanoate + CoA <=> 2 Reduced ferredoxin + Propanoyl-CoA + CO2 + 2 H+ (R01199, EC 1.2.7.1). Catalysed by pyruvate ferredoxin oxidoreductase alpha subunit: XJ32_06230; pyruvate ferredoxin oxidoreductase beta subunit: XJ32_06225; pyruvate ferredoxin oxidoreductase delta subunit: porD (XJ32_06235).
beta-Alanine <=> 3-Oxopropanoate. beta-Alanine + 2-Oxoglutarate <=> 3-Oxopropanoate + L-Glutamate (R00908, EC 2.6.1.19). Catalysed by 4-aminobutyrate aminotransferase: XJ32_04065.
Acetyl-CoA => Malonyl-CoA. ATP + Acetyl-CoA + HCO3- <=> ADP + Orthophosphate + Malonyl-CoA (R00742, EC 6.4.1.2). Catalysed by acetyl-CoA carboxylase, biotin carboxylase subunit: XJ32_07550, XJ32_10610; acetyl-CoA carboxylase carboxyl transferase subunit alpha: XJ32_04890; acetyl-CoA carboxylase carboxyl transferase subunit beta: XJ32_00370; acetyl-CoA carboxylase biotin carboxyl carrier protein: XJ32_10605, XJ32_07555.
Succinate <=> Succinyl-CoA. ATP + Succinate + CoA <=> ADP + Orthophosphate + Succinyl-CoA (R00405, EC 6.2.1.5). Catalysed by succinyl-CoA synthetase alpha subunit: XJ32_10225; succinyl-CoA synthetase beta subunit: sucC (XJ32_10220).

Name of this pathway: Propanoate metabolism - Helicobacter bilis
KEGG pathway hbl00640
Class: Metabolism > Carbohydrate metabolism
